Guanine degradation in Aspergillus thermomutatus

Class: Purine metabolism. Proteins placed by automatic annotation (unreviewed entries).

Sub-pathway: xanthine from guanine
Step 1 of 1: guanine deaminase (EC 3.5.4.3). Genes: CDV56_106547 (A0A397GS58)
  guanine + H2O + H(+) = xanthine + NH4(+) [RHEA:14665]
